# IZUMO2
Organism: Homo sapiens
Evidence: text mining, prediction, high-throughput screens or automatic expansion of pathway diagrams; not curated as such by hand
Identifier: Q6UXV1
Protein name: Izumo sperm-egg fusion protein 2

Text-mined or predicted regulation:
Transcription factors without a cited paper, each regulates transcription of IZUMO2: CTCF, E2F1, EGR1, ETS1, FOXP1, GATA3, STAT1, TFAP2C [PAZAR, DoRothEA confidence D]; FOS [HOCOMOCO, PAZAR, DoRothEA confidence C]